A KEGG organism pathway
Organism: Shewanella psychrophila (Prokaryotes > Bacteria > other Gammaproteobacteria > Shewanella)
Projected from a reference pathway through KEGG orthologs, so not all of it need apply to this organism.

Reactions
- Palmitoyl-CoA => Hexadecanoic acid. Palmitoyl-CoA + H2O <=> CoA + Hexadecanoic acid (R01274, EC 3.1.2.2, 3.1.2.20, 3.1.2.-). Catalysed by acyl-CoA thioesterase I: Sps_03578, Sps_04480; acyl-CoA thioesterase II: Sps_02059.
- Stearoyl-CoA => Oleoyl-CoA. Stearoyl-CoA + 2 Ferrocytochrome b5 + Oxygen + 2 H+ <=> Oleoyl-CoA + 2 Ferricytochrome b5 + 2 H2O (R02222, EC 1.14.19.1). Catalysed by stearoyl-CoA desaturase (Delta-9 desaturase): Sps_05438.
- Palmitoyl-CoA => Palmitoleoyl-CoA. Palmitoyl-CoA + 2 Ferrocytochrome b5 + Oxygen + 2 H+ <=> Palmitoleoyl-CoA + 2 Ferricytochrome b5 + 2 H2O (R12173, EC 1.14.19.1). Catalysed by stearoyl-CoA desaturase (Delta-9 desaturase): Sps_05438.

Name of this pathway: Biosynthesis of unsaturated fatty acids - Shewanella psychrophila
KEGG pathway spsw01040
Class: Metabolism > Lipid metabolism
